Tryptophan metabolism - Ficedula albicollis (collared flycatcher)
KEGG pathway fab00380
Organism: Ficedula albicollis (collared flycatcher) (Eukaryotes > Animals > Birds > Passeriformes)
The steps and any description are KEGG's general ones. This genome's genes are matched to them by orthology.
Class: Metabolism > Amino acid metabolism

Tryptophan metabolism, tryptophan => kynurenine => 2-aminomuconate (module M00038, complete in this genome)
Step 1: L-Tryptophan => L-Formylkynurenine. L-Tryptophan + Oxygen <=> L-Formylkynurenine (R00678, EC 1.13.11.11, 1.13.11.52). Catalysed by tryptophan 2,3-dioxygenase: TDO2 (101813792); indoleamine 2,3-dioxygenase: IDO2 (101810571).
Step 2: L-Formylkynurenine => L-Kynurenine. L-Formylkynurenine + H2O <=> Formate + L-Kynurenine (R01959, EC 3.5.1.9). Catalysed by arylformamidase: AFMID (101821817).
Step 3: L-Kynurenine => 3-Hydroxy-L-kynurenine. L-Kynurenine + Oxygen + NADPH + H+ <=> 3-Hydroxy-L-kynurenine + NADP+ + H2O (R01960, EC 1.14.13.9). Catalysed by kynurenine 3-monooxygenase: KMO (101806054).
Step 4: 3-Hydroxy-L-kynurenine => 3-Hydroxyanthranilate. 3-Hydroxy-L-kynurenine + H2O <=> 3-Hydroxyanthranilate + L-Alanine (R02668, EC 3.7.1.3). Catalysed by kynureninase: KYNU (101818718).
Step 5: 3-Hydroxyanthranilate => 2-Amino-3-carboxymuconate semialdehyde. 3-Hydroxyanthranilate + Oxygen <=> 2-Amino-3-carboxymuconate semialdehyde (R02665, EC 1.13.11.6). Catalysed by 3-hydroxyanthranilate 3,4-dioxygenase: HAAO (101810284).
Step 6: 2-Amino-3-carboxymuconate semialdehyde => 2-Aminomuconate semialdehyde. 2-Amino-3-carboxymuconate semialdehyde <=> 2-Aminomuconate semialdehyde + CO2 (R04323, EC 4.1.1.45). Catalysed by aminocarboxymuconate-semialdehyde decarboxylase: ACMSD (101814807).
Step 7: 2-Aminomuconate semialdehyde => 2-Aminomuconate. 2-Aminomuconate semialdehyde + NAD+ + H2O <=> 2-Aminomuconate + H+ + NADH (R03889, EC 1.2.1.32). Catalysed by aminomuconate-semialdehyde dehydrogenase: ALDH8A1 (101810657).

Melatonin biosynthesis, animals, tryptophan => serotonin => melatonin (module M00037, complete in this genome)
Step 1: L-Tryptophan => 5-Hydroxy-L-tryptophan. Tetrahydrobiopterin + L-Tryptophan + Oxygen <=> 5-Hydroxy-L-tryptophan + Dihydrobiopterin + H2O (R01814, EC 1.14.16.4). Catalysed by tryptophan 5-monooxygenase: TPH2 (101817911), TPH1 (101820220).
Step 2: 5-Hydroxy-L-tryptophan => Serotonin. 5-Hydroxy-L-tryptophan <=> Serotonin + CO2 (R02701, EC 4.1.1.28). Catalysed by aromatic-L-amino-acid/L-tryptophan decarboxylase: DDC (101811896).
Step 3: Serotonin => N-Acetylserotonin. Acetyl-CoA + Serotonin <=> CoA + N-Acetylserotonin (R02911, EC 2.3.1.87). Catalysed by arylalkylamine N-acetyltransferase: AANAT (101817679).
Step 4: N-Acetylserotonin => Melatonin. S-Adenosyl-L-methionine + N-Acetylserotonin <=> S-Adenosyl-L-homocysteine + Melatonin (R03130, EC 2.1.1.4). Catalysed by acetylserotonin O-methyltransferase: ASMT (101816146).

Further reactions
L-Tryptophan => Tryptamine. L-Tryptophan <=> Tryptamine + CO2 (R00685, EC 4.1.1.105, 4.1.1.28). Catalysed by aromatic-L-amino-acid/L-tryptophan decarboxylase: DDC.
3-Hydroxyanthranilate => Cinnavalininate. 2 3-Hydroxyanthranilate + 4 Oxygen <=> Cinnavalininate + 2 Superoxide + 2 Hydrogen peroxide + 2 H+ (R02670, EC 1.11.1.6). Catalysed by catalase: CAT (101813162).
Indole-3-acetaldehyde => Indole-3-acetate. Indole-3-acetaldehyde + NAD+ + H2O <=> Indole-3-acetate + NADH + H+ (R02678, EC 1.2.1.3). Catalysed by aldehyde dehydrogenase (NAD+): ALDH2 (101806904), ALDH3A2 (101815875); aldehyde dehydrogenase family 9 member A1: ALDH9A1 (101805672); aldehyde dehydrogenase family 7 member A1: ALDH7A1 (101806923).
L-Tryptophan => Indolepyruvate. L-Tryptophan + H2O + Oxygen <=> Indolepyruvate + Ammonia + Hydrogen peroxide (R00677, EC 1.4.3.2). Catalysed by L-amino-acid oxidase: IL4I1 (101808392).
L-Formylkynurenine => Formylanthranilate. L-Formylkynurenine + H2O <=> Formylanthranilate + L-Alanine (R03936, EC 3.7.1.3). Catalysed by kynureninase: KYNU.
Formylanthranilate => Anthranilate. Formylanthranilate + H2O <=> Formate + Anthranilate (R00988, EC 3.5.1.9). Catalysed by arylformamidase: AFMID.
L-Kynurenine => Anthranilate. L-Kynurenine + H2O <=> Anthranilate + L-Alanine (R00987, EC 3.7.1.3). Catalysed by kynureninase: KYNU.
L-Kynurenine => 4-(2-Aminophenyl)-2,4-dioxobutanoate. L-Kynurenine + 2-Oxoglutarate <=> 4-(2-Aminophenyl)-2,4-dioxobutanoate + L-Glutamate (R01956, EC 2.6.1.7). Catalysed by kynurenine---oxoglutarate transaminase / cysteine-S-conjugate beta-lyase / glutamine---phenylpyruvate transaminase: KYAT1 (101809203), KYAT3 (101816765); kynurenine/2-aminoadipate aminotransferase: AADAT (101817402).
3-Hydroxy-L-kynurenine => 4-(2-Amino-3-hydroxyphenyl)-2,4-dioxobutanoate. 3-Hydroxy-L-kynurenine + 2-Oxoglutarate <=> 4-(2-Amino-3-hydroxyphenyl)-2,4-dioxobutanoate + L-Glutamate (R04171, EC 2.6.1.7). Catalysed by kynurenine---oxoglutarate transaminase / cysteine-S-conjugate beta-lyase / glutamine---phenylpyruvate transaminase: KYAT1, KYAT3; kynurenine/2-aminoadipate aminotransferase: AADAT.
3-Hydroxykynurenamine => 4,8-Dihydroxyquinoline. 3-Hydroxykynurenamine + Oxygen <=> 4,8-Dihydroxyquinoline + Ammonia + Hydrogen peroxide (R04907, EC 1.4.3.4). Catalysed by monoamine oxidase: MAOB (101808185), MAOA (101808381).
2-Oxoadipate => Glutaryl-CoA. 2-Oxoadipate + CoA + NAD+ <=> Glutaryl-CoA + CO2 + NADH + H+ (R01933, EC 1.2.1.-). Catalysed by dihydrolipoyl dehydrogenase: DLD (101807810); 2-oxoglutarate dehydrogenase E2 component (dihydrolipoamide succinyltransferase): DLST (101806289); 2-oxoadipate dehydrogenase E1 component: DHTKD1 (101819529).
Crotonoyl-CoA => (S)-3-Hydroxybutanoyl-CoA. (S)-3-Hydroxybutanoyl-CoA <=> Crotonoyl-CoA + H2O (R03026, EC 4.2.1.17). Catalysed by enoyl-CoA hydratase: ECHS1 (101807384); enoyl-CoA hydratase / 3-hydroxyacyl-CoA dehydrogenase / 3,2-trans-enoyl-CoA isomerase: EHHADH (101818793); enoyl-CoA hydratase / long-chain 3-hydroxyacyl-CoA dehydrogenase: HADHA (101815112).
(S)-3-Hydroxybutanoyl-CoA => Acetoacetyl-CoA. (S)-3-Hydroxybutanoyl-CoA + NAD+ <=> Acetoacetyl-CoA + NADH + H+ (R01975, EC 1.1.1.35). Catalysed by 3-hydroxyacyl-CoA dehydrogenase: HADH (101807376); enoyl-CoA hydratase / 3-hydroxyacyl-CoA dehydrogenase / 3,2-trans-enoyl-CoA isomerase: EHHADH.
Acetoacetyl-CoA => Acetyl-CoA. 2 Acetyl-CoA <=> CoA + Acetoacetyl-CoA (R00238, EC 2.3.1.9). Catalysed by acetyl-CoA C-acetyltransferase: ACAT1 (101812077), ACAT2 (101814016).
5-Hydroxy-L-tryptophan => 5-Hydroxy-N-formylkynurenine. 5-Hydroxy-L-tryptophan + Oxygen <=> 5-Hydroxy-N-formylkynurenine (R02702, EC 1.13.11.52). Catalysed by indoleamine 2,3-dioxygenase: IDO2.
5-Hydroxy-N-formylkynurenine => 5-Hydroxykynurenine. 5-Hydroxy-N-formylkynurenine + H2O <=> 5-Hydroxykynurenine + Formate (R04911, EC 3.5.1.9). Catalysed by arylformamidase: AFMID.
5-Hydroxykynurenine => 5-Hydroxykynurenamine. 5-Hydroxykynurenamine + CO2 <=> 5-Hydroxykynurenine (R04909, EC 4.1.1.28). Catalysed by aromatic-L-amino-acid/L-tryptophan decarboxylase: DDC.
5-Hydroxykynurenamine => 4,6-Dihydroxyquinoline. 5-Hydroxykynurenamine + H2O + Oxygen <=> 4,6-Dihydroxyquinoline + Ammonia + Hydrogen peroxide + H2O (R04908, EC 1.4.3.4). Catalysed by monoamine oxidase: MAOB, MAOA.
Serotonin => 5-Hydroxyindoleacetaldehyde. Serotonin + H2O + Oxygen <=> 5-Hydroxyindoleacetaldehyde + Ammonia + Hydrogen peroxide (R02908, EC 1.4.3.4). Catalysed by monoamine oxidase: MAOB, MAOA.
5-Hydroxyindoleacetaldehyde => 5-Hydroxyindoleacetate. 5-Hydroxyindoleacetaldehyde + NAD+ + H2O <=> 5-Hydroxyindoleacetate + H+ + NADH (R04903, EC 1.2.1.3). Catalysed by aldehyde dehydrogenase (NAD+): ALDH2, ALDH3A2; aldehyde dehydrogenase family 9 member A1: ALDH9A1; aldehyde dehydrogenase family 7 member A1: ALDH7A1.
5-Hydroxyindoleacetate => 5-Methoxyindoleacetate. S-Adenosyl-L-methionine + 5-Hydroxyindoleacetate <=> S-Adenosyl-L-homocysteine + 5-Methoxyindoleacetate (R04905, EC 2.1.1.4). Catalysed by acetylserotonin O-methyltransferase: ASMT.
5-Hydroxyindoleacetaldehyde => 5-Hydroxyindoleacetate. 5-Hydroxyindoleacetaldehyde + Oxygen + H2O <=> 5-Hydroxyindoleacetate + Hydrogen peroxide (R04904, EC 1.2.3.1). Catalysed by aldehyde oxidase: AOX1 (101818190).
Serotonin => Formyl-5-hydroxykynurenamine. Serotonin + Oxygen <=> Formyl-5-hydroxykynurenamine (R02909, EC 1.13.11.52). Catalysed by indoleamine 2,3-dioxygenase: IDO2.
Melatonin => Formyl-N-acetyl-5-methoxykynurenamine. Melatonin + Oxygen <=> Formyl-N-acetyl-5-methoxykynurenamine (R03628, EC 1.13.11.52). Catalysed by indoleamine 2,3-dioxygenase: IDO2.
Melatonin => 6-Hydroxymelatonin. Melatonin + [Reduced NADPH---hemoprotein reductase] + Oxygen <=> 6-Hydroxymelatonin + [Oxidized NADPH---hemoprotein reductase] + H2O (R03629, EC 1.14.14.1). Catalysed by cytochrome P450 family 1 subfamily B1: 101808257.
Tryptamine => Indole-3-acetaldehyde. Tryptamine + H2O + Oxygen <=> Indole-3-acetaldehyde + Ammonia + Hydrogen peroxide (R02173, EC 1.4.3.22, 1.4.3.4). Catalysed by monoamine oxidase: MAOB, MAOA; diamine oxidase: 101814988.

Compounds on the reference map, across all species
Acetyl-CoA; L-Tryptophan; Anthranilate; 2-Oxoadipate; L-Kynurenine; Indolepyruvate; Acetoacetyl-CoA; Tryptamine; Indole; Glutaryl-CoA; 3-Hydroxyanthranilate; Indole-3-acetaldehyde; 5-Hydroxy-L-tryptophan; Serotonin; Crotonoyl-CoA; Indole-3-acetate; Indole-3-ethanol; N-Acetylserotonin; 7,8-Dihydroxykynurenate; (S)-3-Hydroxybutanoyl-CoA; 7,8-Dihydro-7,8-dihydroxykynurenate; 4-(2-Aminophenyl)-2,4-dioxobutanoate; Melatonin; 4-Hydroxy-2-quinolinecarboxylic acid; 2-Aminophenol; 2-Aminophenoxazin-3-one; N-Acetylisatin; 2-Aminomuconate; N-Acetylindoxyl; Xanthurenic acid; (Indol-3-yl)acetamide; L-Formylkynurenine; 2,3-Dihydroxyindole; Indole-3-acetaldehyde oxime; 3-Indoleacetonitrile; 3-Hydroxy-L-kynurenine; (Indol-3-yl)glycolaldehyde; gamma-Oxalocrotonate; 2-Formylaminobenzaldehyde; Quinolinate; 2-Aminomuconate semialdehyde; 2-Amino-3-carboxymuconate semialdehyde; 5-Hydroxyindoleacetaldehyde; 5-Hydroxyindoleacetate; 3-Hydroxykynurenamine; 4,8-Dihydroxyquinoline; 5-Hydroxykynurenamine; 4,6-Dihydroxyquinoline; Cinnavalininate; 5-(3'-Carboxy-3'-oxopropenyl)-4,6-dihydroxypicolinate; Formyl-N-acetyl-5-methoxykynurenamine; 6-Hydroxymelatonin; 3-Methylindolepyruvate; 4-(2-Amino-3-hydroxyphenyl)-2,4-dioxobutanoate; 5-Hydroxyindolepyruvate; Formyl-5-hydroxykynurenamine; 5-Hydroxy-N-formylkynurenine; 5-Hydroxykynurenine; 4-(2-Amino-5-hydroxyphenyl)-2,4-dioxobutanoate; Formylanthranilate; 5-(2'-Formylethyl)-4,6-dihydroxypicolinate; 5-(2'-Carboxyethyl)-4,6-dihydroxypicolinate; 5-(3'-Carboxy-3'-oxopropyl)-4,6-dihydroxypicolinate; Indoxyl; 5-Methoxytryptamine; 5-Methoxyindoleacetate; 6-Hydroxykynurenate; 8-Methoxykynurenate; 3-Methoxyanthranilate; 5-Hydroxyindoleacetylglycine; 3-Methyldioxyindole; 2-Formaminobenzoylacetate; Glucobrassicin; N-Methylserotonin; N-Methyltryptamine; Skatole; Picolinic acid; Indolylmethylthiohydroximate; Indolylmethyl-desulfoglucosinolate; S-(Indolylmethylthiohydroximoyl)-L-cysteine; N-Hydroxyl-tryptamine; (R)-(Indol-3-yl)lactate; 2-Oxoindole-3-acetate

Modules complete in this genome
Melatonin biosynthesis, animals, tryptophan => serotonin => melatonin (M00037)
Tryptophan metabolism, tryptophan => kynurenine => 2-aminomuconate (M00038)

Related pathways
Glycolysis / Gluconeogenesis; Phenylalanine, tyrosine and tryptophan biosynthesis; Nicotinate and nicotinamide metabolism
